Purine synthesis in Klebsiella oxytoca ICU1 2b
Subsystem of AGORA2 Klebsiella oxytoca ICU1 2b, a genome-scale metabolic model of Klebsiella oxytoca ICU1 2b, version 2.01. It holds 13 reactions and 12 genes.
Reactions are grouped by the subsystem they have in other AGORA2 strains.

- N6-(1,2-Dicarboxyethyl)-AMP <-> AMP + Fumarate in the cytoplasm. adenylsuccinate lyase (EC 4.3.2.2), encoded by Klebsiella_oxytoca_ICU1_2b__.RAST.CDS.351.
- (S)-2-[5-Amino-1-(5-phospho-D-ribosyl)imidazole-4-carboxamido]succinate <-> 5-Amino-1-(5-Phospho-D-ribosyl)imidazole-4-carboxamide + Fumarate in the cytoplasm. adenylosuccinate lyase (EC 4.3.2.2), encoded by Klebsiella_oxytoca_ICU1_2b__.RAST.CDS.351.
- 10-Formyltetrahydrofolate + 5-Amino-1-(5-Phospho-D-ribosyl)imidazole-4-carboxamide <-> 5-Formamido-1-(5-phospho-D-ribosyl)imidazole-4-carboxamide + 5,6,7,8-Tetrahydrofolate in the cytoplasm. Phosphoribosylaminoimidazolecarboxamide Formyltransferase (EC 2.1.2.3), encoded by Klebsiella_oxytoca_ICU1_2b__.RAST.CDS.3853 and Klebsiella_oxytoca_ICU1_2b__.RAST.CDS.3853.
- H2O + IMP <-> 5-Formamido-1-(5-phospho-D-ribosyl)imidazole-4-carboxamide in the cytoplasm. IMP Cyclohydrolase (EC 2.1.2.3, 3.5.4.10), encoded by Klebsiella_oxytoca_ICU1_2b__.RAST.CDS.3853 and Klebsiella_oxytoca_ICU1_2b__.RAST.CDS.3853.
- L-glutamine + H2O + 5-Phospho-alpha-D-ribose 1-diphosphate -> L-glutamate + Diphosphate + 5-Phospho-beta-D-ribosylamine in the cytoplasm. Glutamine Phosphoribosyldiphosphate Amidotransferase (EC 2.4.2.14), encoded by Klebsiella_oxytoca_ICU1_2b__.RAST.CDS.626.
- ATP + Glycine + 5-Phospho-beta-D-ribosylamine -> ADP + N1-(5-Phospho-D-ribosyl)glycinamide + H+ + phosphate in the cytoplasm. phosphoribosylglycinamide synthetase (EC 6.3.4.13), encoded by Klebsiella_oxytoca_ICU1_2b__.RAST.CDS.3852.
- 10-Formyltetrahydrofolate + N1-(5-Phospho-D-ribosyl)glycinamide -> N2-Formyl-N1-(5-phospho-D-ribosyl)glycinamide + H+ + 5,6,7,8-Tetrahydrofolate in the cytoplasm. phosphoribosylglycinamide formyltransferase, irreversible (EC 2.1.2.2), encoded by Klebsiella_oxytoca_ICU1_2b__.RAST.CDS.745.
- ATP + N2-Formyl-N1-(5-phospho-D-ribosyl)glycinamide + L-glutamine + H2O -> ADP + 2-(Formamido)-N1-(5-phospho-D-ribosyl)acetamidine + L-glutamate + H+ + phosphate in the cytoplasm. Phosphoribosylformylglycinamidine Synthase (EC 6.3.5.3), encoded by unknown gene and Klebsiella_oxytoca_ICU1_2b__.RAST.CDS.820 and Klebsiella_oxytoca_ICU1_2b__.RAST.CDS.820.
- ATP + 2-(Formamido)-N1-(5-phospho-D-ribosyl)acetamidine -> ADP + 5-amino-1-(5-phospho-D-ribosyl)imidazole + 2 H+ + phosphate in the cytoplasm. phosphoribosylaminoimidazole synthase (EC 6.3.3.1), encoded by Klebsiella_oxytoca_ICU1_2b__.RAST.CDS.744.
- 5-amino-1-(5-phospho-D-ribosyl)imidazole + ATP + Bicarbonate -> 5-amino-1-(5-phospho-D-ribosyl)imidazole-4-carboxylate + ADP + H+ + phosphate in the cytoplasm. Phosphoribosylaminoimidazole carboxylase (EC 4.1.1.21), encoded by Klebsiella_oxytoca_ICU1_2b__.RAST.CDS.1180 and Klebsiella_oxytoca_ICU1_2b__.RAST.CDS.1181.
- 5-amino-1-(5-phospho-D-ribosyl)imidazole-4-carboxylate + L-aspartate + ATP -> (S)-2-[5-Amino-1-(5-phospho-D-ribosyl)imidazole-4-carboxamido]succinate + ADP + H+ + phosphate in the cytoplasm. phosphoribosylaminoimidazolesuccinocarboxamide synthase (EC 6.3.2.6), encoded by Klebsiella_oxytoca_ICU1_2b__.RAST.CDS.730.
- ATP + Formate + N1-(5-Phospho-D-ribosyl)glycinamide -> ADP + N2-Formyl-N1-(5-phospho-D-ribosyl)glycinamide + H+ + phosphate in the cytoplasm. GAR transformylase-T (EC 2.1.2.-), encoded by Klebsiella_oxytoca_ICU1_2b__.RAST.CDS.2769.
- ATP + Inosine -> ADP + H+ + IMP in the cytoplasm. Insosine Kinase (EC 2.7.1.73), encoded by Klebsiella_oxytoca_ICU1_2b__.RAST.CDS.1141.

Genes: Klebsiella_oxytoca_ICU1_2b__.RAST.CDS.351, Klebsiella_oxytoca_ICU1_2b__.RAST.CDS.3853, Klebsiella_oxytoca_ICU1_2b__.RAST.CDS.1180, Klebsiella_oxytoca_ICU1_2b__.RAST.CDS.1181, Klebsiella_oxytoca_ICU1_2b__.RAST.CDS.745, Klebsiella_oxytoca_ICU1_2b__.RAST.CDS.2769, Klebsiella_oxytoca_ICU1_2b__.RAST.CDS.626, Klebsiella_oxytoca_ICU1_2b__.RAST.CDS.1141, Klebsiella_oxytoca_ICU1_2b__.RAST.CDS.3852, Klebsiella_oxytoca_ICU1_2b__.RAST.CDS.744, Klebsiella_oxytoca_ICU1_2b__.RAST.CDS.730, Klebsiella_oxytoca_ICU1_2b__.RAST.CDS.820